Organism: Calamus simplicifolius
Source: MapMan bin assignment (PLAZA 5.0)

Galactose oxidase (1):
CALSI_Maker00023546

O-acetyltransferase (2):
CALSI_Maker00008719, CALSI_Maker00042906

Beta-galactosidase (9):
CALSI_Maker00048263, CALSI_Maker00047041, CALSI_Maker00037398, CALSI_Maker00040821, CALSI_Maker00045583, CALSI_Maker00037383, CALSI_Maker00027782, CALSI_Maker00046318, CALSI_Maker00010036

Alpha-L-arabinofuranosidase activities (15):
CALSI_Maker00038388, CALSI_Maker00002035, CALSI_Maker00043813, CALSI_Maker00025581, CALSI_Maker00012622, CALSI_Maker00028775, CALSI_Maker00028757, CALSI_Maker00012627, CALSI_Maker00048118, CALSI_Maker00038154, CALSI_Maker00045071, CALSI_Maker00002036, CALSI_Maker00032718, CALSI_Maker00012624, CALSI_Maker00046641

Glycosyltransferase (3):
CALSI_Maker00027768, CALSI_Maker00050315, CALSI_Maker00027687

MapMan bin: Cell wall organisation > pectin > rhamnogalacturonan I > modification and degradation
Identifier: 21.3.2.2
Parent bin: Cell wall organisation > pectin > rhamnogalacturonan I
Child terms with annotated genes: Cell wall organisation > pectin > rhamnogalacturonan I > modification and degradation > rhamnogalacturonan-I galactose oxidase (RUBY) (1); Cell wall organisation > pectin > rhamnogalacturonan I > modification and degradation > rhamnogalacturonan-I O-acetyltransferase (TBL) (2); Cell wall organisation > pectin > rhamnogalacturonan I > modification and degradation > beta-galactosidase (BGAL) (9); Cell wall organisation > pectin > rhamnogalacturonan I > modification and degradation > alpha-L-arabinofuranosidase activities (15); Cell wall organisation > pectin > rhamnogalacturonan I > modification and degradation > glycosyltransferase (MUCI70) (3)
